# Purine metabolism - Microbacterium esteraromaticum
KEGG pathway mest00230
Organism: Microbacterium esteraromaticum (Prokaryotes > Bacteria > Actinomycetota > Microbacterium)
Derived from the reference map by orthology, which does not show that the pathway is active here.
Class: Metabolism > Nucleotide metabolism

## De novo purine biosynthesis, PRPP + glutamine => IMP (module M00048, complete in this genome)
Step 1: 5-Phospho-alpha-D-ribose 1-diphosphate + L-Glutamine => 5-Phosphoribosylamine. 5-Phosphoribosylamine + Diphosphate + L-Glutamate <=> L-Glutamine + 5-Phospho-alpha-D-ribose 1-diphosphate + H2O (R01072, EC 2.4.2.14). Catalysed by amidophosphoribosyltransferase: purF (PTQ19_01575).
Step 2: 5-Phosphoribosylamine => 5'-Phosphoribosylglycinamide. ATP + 5-Phosphoribosylamine + Glycine <=> ADP + Orthophosphate + 5'-Phosphoribosylglycinamide (R04144, EC 6.3.4.13). Catalysed by phosphoribosylamine---glycine ligase: purD (PTQ19_01535).
Step 3: 5'-Phosphoribosylglycinamide => 5'-Phosphoribosyl-N-formylglycinamide. 10-Formyltetrahydrofolate + 5'-Phosphoribosylglycinamide <=> Tetrahydrofolate + 5'-Phosphoribosyl-N-formylglycinamide (R04325, EC 2.1.2.2). Catalysed by phosphoribosylglycinamide formyltransferase 1: purN (PTQ19_03725).
Step 4: 5'-Phosphoribosyl-N-formylglycinamide => 2-(Formamido)-N1-(5'-phosphoribosyl)acetamidine. ATP + 5'-Phosphoribosyl-N-formylglycinamide + L-Glutamine + H2O <=> ADP + Orthophosphate + 2-(Formamido)-N1-(5'-phosphoribosyl)acetamidine + L-Glutamate (R04463, EC 6.3.5.3). Catalysed by phosphoribosylformylglycinamidine synthase subunit PurS: purS (PTQ19_01425); phosphoribosylformylglycinamidine synthase subunit PurQ / glutaminase: purQ (PTQ19_01420); phosphoribosylformylglycinamidine synthase subunit PurL: purL (PTQ19_00595).
Step 5: 2-(Formamido)-N1-(5'-phosphoribosyl)acetamidine => Aminoimidazole ribotide. ATP + 2-(Formamido)-N1-(5'-phosphoribosyl)acetamidine <=> ADP + Orthophosphate + Aminoimidazole ribotide (R04208, EC 6.3.3.1). Catalysed by phosphoribosylformylglycinamidine cyclo-ligase: purM (PTQ19_01570).
Step 6: Aminoimidazole ribotide => 5-Carboxyamino-1-(5-phospho-D-ribosyl)imidazole. ATP + Aminoimidazole ribotide + HCO3- <=> ADP + Orthophosphate + 5-Carboxyamino-1-(5-phospho-D-ribosyl)imidazole (R07404, EC 6.3.4.18). Catalysed by 5-(carboxyamino)imidazole ribonucleotide synthase: PTQ19_04995.
Step 7: 5-Carboxyamino-1-(5-phospho-D-ribosyl)imidazole <=> 1-(5-Phospho-D-ribosyl)-5-amino-4-imidazolecarboxylate (R07405, EC 5.4.99.18). Catalysed by 5-(carboxyamino)imidazole ribonucleotide mutase: purE (PTQ19_05000).
Step 8: 1-(5-Phospho-D-ribosyl)-5-amino-4-imidazolecarboxylate <=> 1-(5'-Phosphoribosyl)-5-amino-4-(N-succinocarboxamide)-imidazole. ATP + 1-(5-Phospho-D-ribosyl)-5-amino-4-imidazolecarboxylate + L-Aspartate <=> ADP + Orthophosphate + 1-(5'-Phosphoribosyl)-5-amino-4-(N-succinocarboxamide)-imidazole (R04591, EC 6.3.2.6). Catalysed by phosphoribosylaminoimidazole-succinocarboxamide synthase: PTQ19_01490.
Step 9: 1-(5'-Phosphoribosyl)-5-amino-4-(N-succinocarboxamide)-imidazole <=> 1-(5'-Phosphoribosyl)-5-amino-4-imidazolecarboxamide. 1-(5'-Phosphoribosyl)-5-amino-4-(N-succinocarboxamide)-imidazole <=> Fumarate + 1-(5'-Phosphoribosyl)-5-amino-4-imidazolecarboxamide (R04559, EC 4.3.2.2). Catalysed by adenylosuccinate lyase: purB (PTQ19_14930).
Step 10: 1-(5'-Phosphoribosyl)-5-amino-4-imidazolecarboxamide => 1-(5'-Phosphoribosyl)-5-formamido-4-imidazolecarboxamide. 10-Formyltetrahydrofolate + 1-(5'-Phosphoribosyl)-5-amino-4-imidazolecarboxamide <=> Tetrahydrofolate + 1-(5'-Phosphoribosyl)-5-formamido-4-imidazolecarboxamide (R04560, EC 2.1.2.3). Catalysed by phosphoribosylaminoimidazolecarboxamide formyltransferase / IMP cyclohydrolase: purH (PTQ19_03730).
Step 11: 1-(5'-Phosphoribosyl)-5-formamido-4-imidazolecarboxamide <=> IMP. IMP + H2O <=> 1-(5'-Phosphoribosyl)-5-formamido-4-imidazolecarboxamide (R01127, EC 3.5.4.10). Catalysed by phosphoribosylaminoimidazolecarboxamide formyltransferase / IMP cyclohydrolase: purH.

## Guanine ribonucleotide biosynthesis, IMP => GDP,GTP (module M00050, complete in this genome)
Step 1: IMP => Xanthosine 5'-phosphate. IMP + NAD+ + H2O <=> Xanthosine 5'-phosphate + NADH + H+ (R01130, EC 1.1.1.205). Catalysed by IMP dehydrogenase: guaB (PTQ19_03570), PTQ19_03600.
Step 2: Xanthosine 5'-phosphate => GMP. ATP + Xanthosine 5'-phosphate + Ammonia <=> AMP + Diphosphate + GMP (R01230, EC 6.3.5.2). Catalysed by GMP synthase (glutamine-hydrolysing): guaA (PTQ19_03620), PTQ19_12895. Alternatively: ATP + Xanthosine 5'-phosphate + L-Glutamine + H2O <=> AMP + Diphosphate + GMP + L-Glutamate (R01231, EC 6.3.5.2). Catalysed by GMP synthase (glutamine-hydrolysing): guaA, PTQ19_12895.
Step 3: GMP <=> GDP. ATP + GMP <=> ADP + GDP (R00332, EC 2.7.4.8). Catalysed by guanylate kinase: gmk (PTQ19_07730).
Step 4: GDP <=> GTP. ATP + GDP <=> ADP + GTP (R00330, EC 2.7.4.6). Catalysed by nucleoside-diphosphate kinase: ndk (PTQ19_09030).

## Adenine ribonucleotide biosynthesis, IMP => ADP,ATP (module M00049, complete in this genome)
Step 1: IMP => N6-(1,2-Dicarboxyethyl)-AMP. GTP + IMP + L-Aspartate <=> GDP + Orthophosphate + N6-(1,2-Dicarboxyethyl)-AMP (R01135, EC 6.3.4.4). Catalysed by adenylosuccinate synthase: PTQ19_00390.
Step 2: N6-(1,2-Dicarboxyethyl)-AMP => AMP. N6-(1,2-Dicarboxyethyl)-AMP <=> Fumarate + AMP (R01083, EC 4.3.2.2). Catalysed by adenylosuccinate lyase: purB.
Step 3: AMP <=> ADP. ATP + AMP <=> 2 ADP (R00127, EC 2.7.4.3). Catalysed by adenylate kinase: PTQ19_12525.
Step 4: ADP <=> ATP. ATP + NDP <=> ADP + Nucleoside triphosphate (R00331, EC 2.7.4.6). Catalysed by nucleoside-diphosphate kinase: ndk.

## Deoxyribonucleotide biosynthesis, ADP/GDP/CDP/UDP => dATP/dGTP/dCTP/dUTP (module M00053, complete in this genome)
Step 1: ADP => dADP. dADP + Thioredoxin disulfide + H2O <=> Thioredoxin + ADP (R02017, EC 1.17.4.1). Catalysed by ribonucleoside-diphosphate reductase alpha chain: nrdE (PTQ19_11180); ribonucleoside-diphosphate reductase beta chain: nrdF (PTQ19_11175).
Step 2: dADP <=> dATP. ATP + dADP <=> ADP + dATP (R01137, EC 2.7.4.6). Catalysed by nucleoside-diphosphate kinase: ndk.
Step 3: New starting compound: GDP => dGDP. dGDP + Thioredoxin disulfide + H2O <=> GDP + Thioredoxin (R02019, EC 1.17.4.1). Catalysed by ribonucleoside-diphosphate reductase alpha chain: nrdE; ribonucleoside-diphosphate reductase beta chain: nrdF.
Step 4: dGDP <=> dGTP. ATP + dGDP <=> ADP + dGTP (R01857, EC 2.7.4.6). Catalysed by nucleoside-diphosphate kinase: ndk.
Step 5: New starting compound: CDP => dCDP. dCDP + Thioredoxin disulfide + H2O <=> Thioredoxin + CDP (R02024, EC 1.17.4.1). Catalysed by ribonucleoside-diphosphate reductase alpha chain: nrdE; ribonucleoside-diphosphate reductase beta chain: nrdF.
Step 6: dCDP => dCTP. ATP + dCDP <=> ADP + dCTP (R02326, EC 2.7.4.6). Catalysed by nucleoside-diphosphate kinase: ndk.
Step 7: New starting compound: UDP => dUDP. dUDP + Thioredoxin disulfide + H2O <=> Thioredoxin + UDP (R02018, EC 1.17.4.1). Catalysed by ribonucleoside-diphosphate reductase alpha chain: nrdE; ribonucleoside-diphosphate reductase beta chain: nrdF.
Step 8: dUDP => dUTP. ATP + dUDP <=> ADP + dUTP (R02331, EC 2.7.4.6). Catalysed by nucleoside-diphosphate kinase: ndk.

## Adenine ribonucleotide degradation, AMP => Urate (module M00958, partly present)
Step 1: AMP => IMP. Reaction R00181. No gene is listed for this step.
Step 2: IMP => Inosine. IMP + H2O <=> Inosine + Orthophosphate (R01126, EC 3.1.3.5). Catalysed by 5'-nucleotidase: PTQ19_15060.
Step 3: From the substrate of step 1: AMP => Adenosine. AMP + H2O <=> Adenosine + Orthophosphate (R00183, EC 3.1.3.5). Catalysed by 5'-nucleotidase: PTQ19_15060.
Step 4: Adenosine => Inosine. Adenosine + H2O <=> Inosine + Ammonia (R01560, EC 3.5.4.4). Catalysed by adenosine deaminase: PTQ19_10670.
Step 5: Inosine <=> Hypoxanthine. Inosine + Orthophosphate <=> Hypoxanthine + alpha-D-Ribose 1-phosphate (R01863, EC 2.4.2.1). Catalysed by purine-nucleoside phosphorylase: PTQ19_10640.
Step 6: Hypoxanthine => Xanthine. Reaction R01768 or R01769. No gene is listed for this step.
Step 7: Xanthine => Urate. Reaction R02103 or R02107. No gene is listed for this step.

## Guanine ribonucleotide degradation, GMP => Urate (module M00959, partly present)
Step 1: GMP => Guanosine. GMP + H2O <=> Guanosine + Orthophosphate (R01227, EC 3.1.3.5). Catalysed by 5'-nucleotidase: PTQ19_15060.
Step 2: Guanosine <=> Guanine. Guanosine + Orthophosphate <=> Guanine + alpha-D-Ribose 1-phosphate (R02147, EC 2.4.2.1). Catalysed by purine-nucleoside phosphorylase: PTQ19_10640.
Step 3: Guanine => Xanthine. Reaction R01676. No gene is listed for this step.
Step 4: Xanthine => Urate. Reaction R02103 or R02107. No gene is listed for this step.

## Further reactions
D-Ribose 5-phosphate => 5-Phospho-alpha-D-ribose 1-diphosphate. ATP + D-Ribose 5-phosphate <=> AMP + 5-Phospho-alpha-D-ribose 1-diphosphate (R01049, EC 2.7.6.1). Catalysed by ribose-phosphate pyrophosphokinase: PTQ19_10800.
1-(5'-Phosphoribosyl)-5-amino-4-imidazolecarboxamide <=> 5-Amino-4-imidazolecarboxyamide. 1-(5'-Phosphoribosyl)-5-amino-4-imidazolecarboxamide + Diphosphate <=> 5-Amino-4-imidazolecarboxyamide + 5-Phospho-alpha-D-ribose 1-diphosphate (R04378, EC 2.4.2.7). Catalysed by adenine phosphoribosyltransferase: PTQ19_01430.
Hypoxanthine => IMP. IMP + Diphosphate <=> Hypoxanthine + 5-Phospho-alpha-D-ribose 1-diphosphate (R01132, EC 2.4.2.8). Catalysed by hypoxanthine phosphoribosyltransferase: hpt (PTQ19_02060).
Adenine <=> Deoxyadenosine. Deoxyadenosine + Orthophosphate <=> Adenine + 2-Deoxy-D-ribose 1-phosphate (R02557, EC 2.4.2.1). Catalysed by purine-nucleoside phosphorylase: PTQ19_10640.
dAMP <=> dADP. ATP + dAMP <=> ADP + dADP (R01547, EC 2.7.4.3). Catalysed by adenylate kinase: PTQ19_12525.
dAMP <=> Deoxyadenosine. dAMP + H2O <=> Deoxyadenosine + Orthophosphate (R02088, EC 3.1.3.5). Catalysed by 5'-nucleotidase: PTQ19_15060.
Deoxyadenosine => Deoxyinosine. Deoxyadenosine + H2O <=> Deoxyinosine + Ammonia (R02556, EC 3.5.4.4). Catalysed by adenosine deaminase: PTQ19_10670.
Deoxyinosine <=> Hypoxanthine. Deoxyinosine + Orthophosphate <=> Hypoxanthine + 2-Deoxy-D-ribose 1-phosphate (R02748, EC 2.4.2.1). Catalysed by purine-nucleoside phosphorylase: PTQ19_10640.
AMP <=> Adenine. AMP + Diphosphate <=> Adenine + 5-Phospho-alpha-D-ribose 1-diphosphate (R00190, EC 2.4.2.7). Catalysed by adenine phosphoribosyltransferase: PTQ19_01430.
Adenosine <=> Adenine. Adenosine + Orthophosphate <=> Adenine + alpha-D-Ribose 1-phosphate (R01561, EC 2.4.2.1). Catalysed by purine-nucleoside phosphorylase: PTQ19_10640.
Xanthine => Xanthosine 5'-phosphate. Xanthosine 5'-phosphate + Diphosphate <=> Xanthine + 5-Phospho-alpha-D-ribose 1-diphosphate (R02142, EC 2.4.2.8). Catalysed by hypoxanthine phosphoribosyltransferase: hpt.
Xanthosine 5'-phosphate => Xanthosine. Xanthosine 5'-phosphate + H2O <=> Xanthosine + Orthophosphate (R02719, EC 3.1.3.5). Catalysed by 5'-nucleotidase: PTQ19_15060.
Xanthosine <=> Xanthine. Xanthosine + Orthophosphate <=> Xanthine + alpha-D-Ribose 1-phosphate (R02297, EC 2.4.2.1). Catalysed by purine-nucleoside phosphorylase: PTQ19_10640.
ADP => P1,P4-Bis(5'-adenosyl)tetraphosphate. ADP + ATP <=> Orthophosphate + P1,P4-Bis(5'-adenosyl)tetraphosphate (R00126, EC 2.7.7.53). Catalysed by ATP adenylyltransferase: PTQ19_07935.
3',5'-Cyclic AMP => AMP. 3',5'-Cyclic AMP + H2O <=> AMP (R00191, EC 3.1.4.53). Catalysed by 3',5'-cyclic-AMP phosphodiesterase: PTQ19_01165, PTQ19_02630, PTQ19_05870, PTQ19_11655.
Guanine => GMP. GMP + Diphosphate <=> Guanine + 5-Phospho-alpha-D-ribose 1-diphosphate (R01229, EC 2.4.2.8). Catalysed by hypoxanthine phosphoribosyltransferase: hpt.
dGTP => dGMP. dGTP + H2O <=> dGMP + Diphosphate (R01855, EC 3.6.1.-). Catalysed by XTP/dITP diphosphohydrolase: rdgB (PTQ19_10525).
dGMP <=> Deoxyguanosine. dGMP + H2O <=> Deoxyguanosine + Orthophosphate (R01968, EC 3.1.3.5). Catalysed by 5'-nucleotidase: PTQ19_15060.
dGMP <=> dGDP. ATP + dGMP <=> ADP + dGDP (R02090, EC 2.7.4.8). Catalysed by guanylate kinase: gmk.
N6-Succino-2-amino-2'-deoxyadenylate => dZMP. N6-Succino-2-amino-2'-deoxyadenylate <=> dZMP + Fumarate (R12851, EC 4.3.2.2). Catalysed by adenylosuccinate lyase: purB.
dZMP => dZDP. dZMP + ATP <=> dZDP + ADP (R12852, EC 2.7.4.8). Catalysed by guanylate kinase: gmk.
dZDP => dZTP. dZDP + ATP <=> dZTP + ADP (R12853, EC 2.7.4.6). Catalysed by nucleoside-diphosphate kinase: ndk.
Deoxyguanosine <=> Guanine. Deoxyguanosine + Orthophosphate <=> Guanine + 2-Deoxy-D-ribose 1-phosphate (R01969, EC 2.4.2.1). Catalysed by purine-nucleoside phosphorylase: PTQ19_10640.
dGTP => Deoxyguanosine. dGTP + H2O <=> Deoxyguanosine + Triphosphate (R01856, EC 3.1.5.1). Catalysed by dGTPase: dgt (PTQ19_01930), PTQ19_08755.
GTP => Guanosine 3'-diphosphate 5'-triphosphate. ATP + GTP <=> AMP + Guanosine 3'-diphosphate 5'-triphosphate (R00429, EC 2.7.6.5). Catalysed by GTP diphosphokinase / guanosine-3',5'-bis(diphosphate) 3'-diphosphatase: PTQ19_07860; GTP pyrophosphokinase: PTQ19_01380.
Guanosine 3'-diphosphate 5'-triphosphate <=> Guanosine 3',5'-bis(diphosphate). Guanosine 3'-diphosphate 5'-triphosphate + H2O <=> Guanosine 3',5'-bis(diphosphate) + Orthophosphate (R03409, EC 3.6.1.11, 3.6.1.40). Catalysed by exopolyphosphatase / guanosine-5'-triphosphate,3'-diphosphate pyrophosphatase: PTQ19_03395.
Guanosine 3',5'-bis(diphosphate) <=> GDP. Guanosine 3',5'-bis(diphosphate) + H2O <=> GDP + Diphosphate (R00336, EC 3.1.7.2). Catalysed by GTP diphosphokinase / guanosine-3',5'-bis(diphosphate) 3'-diphosphatase: PTQ19_07860.
IDP <=> ITP. ATP + IDP <=> ADP + ITP (R00722, EC 2.7.4.6). Catalysed by nucleoside-diphosphate kinase: ndk.
ITP => IMP. ITP + H2O <=> IMP + Diphosphate (R00720, EC 3.6.1.66). Catalysed by XTP/dITP diphosphohydrolase: rdgB.
alpha-D-Ribose 1-phosphate <=> D-Ribose 5-phosphate (R01057, EC 5.4.2.2). Catalysed by phosphoglucomutase: pgm (PTQ19_13420).
XTP => Xanthosine 5'-phosphate. XTP + H2O <=> Xanthosine 5'-phosphate + Diphosphate (R02720, EC 3.6.1.66). Catalysed by XTP/dITP diphosphohydrolase: rdgB.
dIDP <=> dITP. ATP + dIDP <=> ADP + dITP (R03530, EC 2.7.4.6). Catalysed by nucleoside-diphosphate kinase: ndk.
dITP => 2'-Deoxyinosine 5'-phosphate. dITP + H2O <=> 2'-Deoxyinosine 5'-phosphate + Diphosphate (R03531, EC 3.6.1.66). Catalysed by XTP/dITP diphosphohydrolase: rdgB.
Sulfate => Adenylyl sulfate. ATP + Sulfate <=> Diphosphate + Adenylyl sulfate (R00529, EC 2.7.7.4). Catalysed by sulfate adenylyltransferase subunit 1: PTQ19_14740; sulfate adenylyltransferase subunit 2: cysD (PTQ19_14745).
Adenylyl sulfate => P1,P4-Bis(5'-adenosyl)tetraphosphate. Adenylyl sulfate + ATP <=> Sulfate + P1,P4-Bis(5'-adenosyl)tetraphosphate (R01618, EC 2.7.7.53). Catalysed by ATP adenylyltransferase: PTQ19_07935.

## Modules complete in this genome
De novo purine biosynthesis, PRPP + glutamine => IMP (M00048)
Adenine ribonucleotide biosynthesis, IMP => ADP,ATP (M00049)
Guanine ribonucleotide biosynthesis, IMP => GDP,GTP (M00050)
Deoxyribonucleotide biosynthesis, ADP/GDP/CDP/UDP => dATP/dGTP/dCTP/dUTP (M00053)
PRPP biosynthesis, ribose-5P => PRPP (M00005)
